MapMan bin: Photosynthesis > photophosphorylation > photosystem II > PS-II complex > oxygen-evolving center (OEC) extrinsic components > component OEC16/PsbQ
Species: Davidia involucrata
Database: MapMan bin assignment (PLAZA 5.0)
Identifier: 1.1.1.2.2.3
Parent bin: Photosynthesis > photophosphorylation > photosystem II > PS-II complex > oxygen-evolving center (OEC) extrinsic components

Genes assigned to this bin (1):
- Dinv17849
